9597 (GEMsforTrophicLevels): Transport reactions (part 3 of 19)
Organism: Pan paniscus
4179 reactions and 603 genes.

353. Resistance-Nodulation-Cell Division (Rnd) Tcdb:2.A.60.1.2
   GSH [cytosol] + HCO3- [cytosol] + 10-HETE [extracellular] <-> 10-HETE [cytosol] + GSH [extracellular] + HCO3- [extracellular]
   Genes: SLCO2A1
   Evidence: PMID 11076394, 11076396, 14579113

354. Organic Anion Transporter 5 Utilized Transport
   10-HETE [extracellular] <-> 10-HETE [cytosol]
   Genes: LOC100974185
   Evidence: PMID 11023036, 12739169, 12856180, 12883891, 1554704, 18021224, 4553030, 793184, 8725559, 8781017

355. Transport of W-Hydroxyl Arachidonic Acid, Active Transport
   10-HETE [cytosol] + ATP [cytosol] + H2O [cytosol] -> ADP [cytosol] + H+ [cytosol] + Pi [cytosol] + 10-HETE [extracellular]
   Evidence: PMID 24653705, 9831619, 5555776, 23104810

356. Resistance-Nodulation-Cell Division (Rnd) Tcdb:2.A.60.1.5
   glutathionyl-leukotriene C4 [cytosol] + HCO3- [cytosol] + 10-HETE [extracellular] -> 10-HETE [cytosol] + glutathionyl-leukotriene C4 [extracellular] + HCO3- [extracellular]
   Genes: SLCO1B1
   Evidence: PMID 11076396, 14579113

357. Transport of W-Hydroxyl Arachidonic Acid, Diffusion
   10-HETE [cytosol] <-> 10-HETE [extracellular]

358. Resistance-Nodulation-Cell Division (Rnd) Tcdb:2.A.60.1.5
   HCO3- [cytosol] + S-glutathionyl-2-4-dinitrobenzene [cytosol] + 10-HETE [extracellular] -> 10-HETE [cytosol] + HCO3- [extracellular] + S-glutathionyl-2-4-dinitrobenzene [extracellular]
   Genes: SLCO1B1
   Evidence: PMID 11076396, 14579113

359. HMR_6140
   HCO3- [cytosol] + LTD4 [extracellular] + S-glutathionyl-2-4-dinitrobenzene [cytosol] <-> HCO3- [extracellular] + LTD4 [cytosol] + S-glutathionyl-2-4-dinitrobenzene [extracellular]
   Genes: SLCO1B1
   Evidence: PMID 14579113, 11076396

360. HMR_6141
   HCO3- [cytosol] + LTD4 [extracellular] + S-glutathionyl-ethacrynic acid [cytosol] <-> HCO3- [extracellular] + LTD4 [cytosol] + S-glutathionyl-ethacrynic acid [extracellular]
   Genes: SLCO1B1
   Evidence: PMID 14579113, 11076396

361. HMR_6145
   glutathionyl-leukotriene C4 [cytosol] + HCO3- [cytosol] + thromboxane B2 [extracellular] <-> glutathionyl-leukotriene C4 [extracellular] + HCO3- [extracellular] + thromboxane B2 [cytosol]
   Genes: SLCO1B1
   Evidence: PMID 14579113, 11076396

362. HMR_6148
   glutathionyl-leukotriene C4 [cytosol] + HCO3- [cytosol] + leukotriene A4 [extracellular] <-> glutathionyl-leukotriene C4 [extracellular] + HCO3- [extracellular] + leukotriene A4 [cytosol]
   Genes: SLCO1B1
   Evidence: PMID 14579113, 11076396

363. HMR_6151
   glutathionyl-leukotriene C4 [cytosol] + HCO3- [cytosol] + leukotriene B4 [extracellular] <-> glutathionyl-leukotriene C4 [extracellular] + HCO3- [extracellular] + leukotriene B4 [cytosol]
   Genes: SLCO1B1
   Evidence: PMID 14579113, 11076396

364. HMR_6154
   glutathionyl-leukotriene C4 [cytosol] + HCO3- [cytosol] + leukotriene E4 [extracellular] <-> glutathionyl-leukotriene C4 [extracellular] + HCO3- [extracellular] + leukotriene E4 [cytosol]
   Genes: SLCO1B1
   Evidence: PMID 14579113, 11076396

365. HMR_6157
   glutathionyl-leukotriene C4 [cytosol] + HCO3- [cytosol] + leukotriene F4 [extracellular] <-> glutathionyl-leukotriene C4 [extracellular] + HCO3- [extracellular] + leukotriene F4 [cytosol]
   Genes: SLCO1B1
   Evidence: PMID 14579113, 11076396

366. HMR_6163
   glutathionyl-leukotriene C4 [cytosol] + HCO3- [cytosol] + prostaglandin A1 [extracellular] <-> glutathionyl-leukotriene C4 [extracellular] + HCO3- [extracellular] + prostaglandin A1 [cytosol]
   Genes: SLCO1B1
   Evidence: PMID 14579113, 11076396

367. HMR_6166
   glutathionyl-leukotriene C4 [cytosol] + HCO3- [cytosol] + prostaglandin A2 [extracellular] <-> glutathionyl-leukotriene C4 [extracellular] + HCO3- [extracellular] + prostaglandin A2 [cytosol]
   Genes: SLCO1B1
   Evidence: PMID 14579113, 11076396

368. HMR_6169
   glutathionyl-leukotriene C4 [cytosol] + HCO3- [cytosol] + prostaglandin B1 [extracellular] <-> glutathionyl-leukotriene C4 [extracellular] + HCO3- [extracellular] + prostaglandin B1 [cytosol]
   Genes: SLCO1B1
   Evidence: PMID 14579113, 11076396

369. HMR_6172
   glutathionyl-leukotriene C4 [cytosol] + HCO3- [cytosol] + prostaglandin B2 [extracellular] <-> glutathionyl-leukotriene C4 [extracellular] + HCO3- [extracellular] + prostaglandin B2 [cytosol]
   Genes: SLCO1B1
   Evidence: PMID 14579113, 11076396

370. HMR_6175
   glutathionyl-leukotriene C4 [cytosol] + HCO3- [cytosol] + prostaglandin C1 [extracellular] <-> glutathionyl-leukotriene C4 [extracellular] + HCO3- [extracellular] + prostaglandin C1 [cytosol]
   Genes: SLCO1B1
   Evidence: PMID 14579113, 11076396

371. HMR_6178
   glutathionyl-leukotriene C4 [cytosol] + HCO3- [cytosol] + prostaglandin C2 [extracellular] <-> glutathionyl-leukotriene C4 [extracellular] + HCO3- [extracellular] + prostaglandin C2 [cytosol]
   Genes: SLCO1B1
   Evidence: PMID 14579113, 11076396

372. HMR_6181
   glutathionyl-leukotriene C4 [cytosol] + HCO3- [cytosol] + prostaglandin D1 [extracellular] <-> glutathionyl-leukotriene C4 [extracellular] + HCO3- [extracellular] + prostaglandin D1 [cytosol]
   Genes: SLCO1B1
   Evidence: PMID 14579113, 11076396

373. HMR_6184
   glutathionyl-leukotriene C4 [cytosol] + HCO3- [cytosol] + prostaglandin D2 [extracellular] <-> glutathionyl-leukotriene C4 [extracellular] + HCO3- [extracellular] + prostaglandin D2 [cytosol]
   Genes: SLCO1B1
   Evidence: PMID 14579113, 11076396

374. HMR_6187
   glutathionyl-leukotriene C4 [cytosol] + HCO3- [cytosol] + prostaglandin D3 [extracellular] <-> glutathionyl-leukotriene C4 [extracellular] + HCO3- [extracellular] + prostaglandin D3 [cytosol]
   Genes: SLCO1B1
   Evidence: PMID 14579113, 11076396

375. HMR_6190
   glutathionyl-leukotriene C4 [cytosol] + HCO3- [cytosol] + prostaglandin E1 [extracellular] <-> glutathionyl-leukotriene C4 [extracellular] + HCO3- [extracellular] + prostaglandin E1 [cytosol]
   Genes: SLCO1B1
   Evidence: PMID 14579113, 11076396

376. HMR_6193
   glutathionyl-leukotriene C4 [cytosol] + HCO3- [cytosol] + prostaglandin E3 [extracellular] <-> glutathionyl-leukotriene C4 [extracellular] + HCO3- [extracellular] + prostaglandin E3 [cytosol]
   Genes: SLCO1B1
   Evidence: PMID 14579113, 11076396

377. HMR_6196
   glutathionyl-leukotriene C4 [cytosol] + HCO3- [cytosol] + prostaglandin F1alpha [extracellular] <-> glutathionyl-leukotriene C4 [extracellular] + HCO3- [extracellular] + prostaglandin F1alpha [cytosol]
   Genes: SLCO1B1
   Evidence: PMID 14579113, 11076396

378. HMR_6199
   glutathionyl-leukotriene C4 [cytosol] + HCO3- [cytosol] + prostaglandin F2alpha [extracellular] <-> glutathionyl-leukotriene C4 [extracellular] + HCO3- [extracellular] + prostaglandin F2alpha [cytosol]
   Genes: SLCO1B1
   Evidence: PMID 14579113, 11076396

379. HMR_6202
   glutathionyl-leukotriene C4 [cytosol] + HCO3- [cytosol] + prostaglandin F2beta [extracellular] <-> glutathionyl-leukotriene C4 [extracellular] + HCO3- [extracellular] + prostaglandin F2beta [cytosol]
   Genes: SLCO1B1
   Evidence: PMID 14579113, 11076396

380. HMR_6205
   glutathionyl-leukotriene C4 [cytosol] + HCO3- [cytosol] + prostaglandin G2 [extracellular] <-> glutathionyl-leukotriene C4 [extracellular] + HCO3- [extracellular] + prostaglandin G2 [cytosol]
   Genes: SLCO1B1
   Evidence: PMID 14579113, 11076396

381. HMR_6208
   glutathionyl-leukotriene C4 [cytosol] + HCO3- [cytosol] + prostaglandin H2 [extracellular] <-> glutathionyl-leukotriene C4 [extracellular] + HCO3- [extracellular] + prostaglandin H2 [cytosol]
   Genes: SLCO1B1
   Evidence: PMID 14579113, 11076396

382. HMR_6211
   glutathionyl-leukotriene C4 [cytosol] + HCO3- [cytosol] + prostaglandin I2 [extracellular] <-> glutathionyl-leukotriene C4 [extracellular] + HCO3- [extracellular] + prostaglandin I2 [cytosol]
   Genes: SLCO1B1
   Evidence: PMID 14579113, 11076396

383. HMR_6146
   HCO3- [cytosol] + S-glutathionyl-2-4-dinitrobenzene [cytosol] + thromboxane B2 [extracellular] <-> HCO3- [extracellular] + S-glutathionyl-2-4-dinitrobenzene [extracellular] + thromboxane B2 [cytosol]
   Genes: SLCO1B1
   Evidence: PMID 14579113, 11076396

384. HMR_6147
   HCO3- [cytosol] + S-glutathionyl-ethacrynic acid [cytosol] + thromboxane B2 [extracellular] <-> HCO3- [extracellular] + S-glutathionyl-ethacrynic acid [extracellular] + thromboxane B2 [cytosol]
   Genes: SLCO1B1
   Evidence: PMID 14579113, 11076396

385. HMR_6149
   HCO3- [cytosol] + leukotriene A4 [extracellular] + S-glutathionyl-2-4-dinitrobenzene [cytosol] <-> HCO3- [extracellular] + leukotriene A4 [cytosol] + S-glutathionyl-2-4-dinitrobenzene [extracellular]
   Genes: SLCO1B1
   Evidence: PMID 14579113, 11076396

386. HMR_6150
   HCO3- [cytosol] + leukotriene A4 [extracellular] + S-glutathionyl-ethacrynic acid [cytosol] <-> HCO3- [extracellular] + leukotriene A4 [cytosol] + S-glutathionyl-ethacrynic acid [extracellular]
   Genes: SLCO1B1
   Evidence: PMID 14579113, 11076396

387. HMR_6152
   HCO3- [cytosol] + leukotriene B4 [extracellular] + S-glutathionyl-2-4-dinitrobenzene [cytosol] <-> HCO3- [extracellular] + leukotriene B4 [cytosol] + S-glutathionyl-2-4-dinitrobenzene [extracellular]
   Genes: SLCO1B1
   Evidence: PMID 14579113, 11076396

388. HMR_6153
   HCO3- [cytosol] + leukotriene B4 [extracellular] + S-glutathionyl-ethacrynic acid [cytosol] <-> HCO3- [extracellular] + leukotriene B4 [cytosol] + S-glutathionyl-ethacrynic acid [extracellular]
   Genes: SLCO1B1
   Evidence: PMID 14579113, 11076396

389. HMR_6155
   HCO3- [cytosol] + leukotriene E4 [extracellular] + S-glutathionyl-2-4-dinitrobenzene [cytosol] <-> HCO3- [extracellular] + leukotriene E4 [cytosol] + S-glutathionyl-2-4-dinitrobenzene [extracellular]
   Genes: SLCO1B1
   Evidence: PMID 14579113, 11076396

390. HMR_6156
   HCO3- [cytosol] + leukotriene E4 [extracellular] + S-glutathionyl-ethacrynic acid [cytosol] <-> HCO3- [extracellular] + leukotriene E4 [cytosol] + S-glutathionyl-ethacrynic acid [extracellular]
   Genes: SLCO1B1
   Evidence: PMID 14579113, 11076396

391. HMR_6158
   HCO3- [cytosol] + leukotriene F4 [extracellular] + S-glutathionyl-2-4-dinitrobenzene [cytosol] <-> HCO3- [extracellular] + leukotriene F4 [cytosol] + S-glutathionyl-2-4-dinitrobenzene [extracellular]
   Genes: SLCO1B1
   Evidence: PMID 14579113, 11076396

392. HMR_6159
   HCO3- [cytosol] + leukotriene F4 [extracellular] + S-glutathionyl-ethacrynic acid [cytosol] <-> HCO3- [extracellular] + leukotriene F4 [cytosol] + S-glutathionyl-ethacrynic acid [extracellular]
   Genes: SLCO1B1
   Evidence: PMID 14579113, 11076396

393. HMR_6164
   HCO3- [cytosol] + prostaglandin A1 [extracellular] + S-glutathionyl-2-4-dinitrobenzene [cytosol] <-> HCO3- [extracellular] + prostaglandin A1 [cytosol] + S-glutathionyl-2-4-dinitrobenzene [extracellular]
   Genes: SLCO1B1
   Evidence: PMID 14579113, 11076396

394. HMR_6165
   HCO3- [cytosol] + prostaglandin A1 [extracellular] + S-glutathionyl-ethacrynic acid [cytosol] <-> HCO3- [extracellular] + prostaglandin A1 [cytosol] + S-glutathionyl-ethacrynic acid [extracellular]
   Genes: SLCO1B1
   Evidence: PMID 14579113, 11076396

395. HMR_6167
   HCO3- [cytosol] + prostaglandin A2 [extracellular] + S-glutathionyl-2-4-dinitrobenzene [cytosol] <-> HCO3- [extracellular] + prostaglandin A2 [cytosol] + S-glutathionyl-2-4-dinitrobenzene [extracellular]
   Genes: SLCO1B1
   Evidence: PMID 14579113, 11076396

396. HMR_6168
   HCO3- [cytosol] + prostaglandin A2 [extracellular] + S-glutathionyl-ethacrynic acid [cytosol] <-> HCO3- [extracellular] + prostaglandin A2 [cytosol] + S-glutathionyl-ethacrynic acid [extracellular]
   Genes: SLCO1B1
   Evidence: PMID 14579113, 11076396

397. HMR_6170
   HCO3- [cytosol] + prostaglandin B1 [extracellular] + S-glutathionyl-2-4-dinitrobenzene [cytosol] <-> HCO3- [extracellular] + prostaglandin B1 [cytosol] + S-glutathionyl-2-4-dinitrobenzene [extracellular]
   Genes: SLCO1B1
   Evidence: PMID 14579113, 11076396

398. HMR_6171
   HCO3- [cytosol] + prostaglandin B1 [extracellular] + S-glutathionyl-ethacrynic acid [cytosol] <-> HCO3- [extracellular] + prostaglandin B1 [cytosol] + S-glutathionyl-ethacrynic acid [extracellular]
   Genes: SLCO1B1
   Evidence: PMID 14579113, 11076396

399. HMR_6173
   HCO3- [cytosol] + prostaglandin B2 [extracellular] + S-glutathionyl-2-4-dinitrobenzene [cytosol] <-> HCO3- [extracellular] + prostaglandin B2 [cytosol] + S-glutathionyl-2-4-dinitrobenzene [extracellular]
   Genes: SLCO1B1
   Evidence: PMID 14579113, 11076396

400. HMR_6174
   HCO3- [cytosol] + prostaglandin B2 [extracellular] + S-glutathionyl-ethacrynic acid [cytosol] <-> HCO3- [extracellular] + prostaglandin B2 [cytosol] + S-glutathionyl-ethacrynic acid [extracellular]
   Genes: SLCO1B1
   Evidence: PMID 14579113, 11076396

401. HMR_6176
   HCO3- [cytosol] + prostaglandin C1 [extracellular] + S-glutathionyl-2-4-dinitrobenzene [cytosol] <-> HCO3- [extracellular] + prostaglandin C1 [cytosol] + S-glutathionyl-2-4-dinitrobenzene [extracellular]
   Genes: SLCO1B1
   Evidence: PMID 14579113, 11076396

402. HMR_6177
   HCO3- [cytosol] + prostaglandin C1 [extracellular] + S-glutathionyl-ethacrynic acid [cytosol] <-> HCO3- [extracellular] + prostaglandin C1 [cytosol] + S-glutathionyl-ethacrynic acid [extracellular]
   Genes: SLCO1B1
   Evidence: PMID 14579113, 11076396

403. HMR_6179
   HCO3- [cytosol] + prostaglandin C2 [extracellular] + S-glutathionyl-2-4-dinitrobenzene [cytosol] <-> HCO3- [extracellular] + prostaglandin C2 [cytosol] + S-glutathionyl-2-4-dinitrobenzene [extracellular]
   Genes: SLCO1B1
   Evidence: PMID 14579113, 11076396

404. HMR_6180
   HCO3- [cytosol] + prostaglandin C2 [extracellular] + S-glutathionyl-ethacrynic acid [cytosol] <-> HCO3- [extracellular] + prostaglandin C2 [cytosol] + S-glutathionyl-ethacrynic acid [extracellular]
   Genes: SLCO1B1
   Evidence: PMID 14579113, 11076396

405. HMR_6182
   HCO3- [cytosol] + prostaglandin D1 [extracellular] + S-glutathionyl-2-4-dinitrobenzene [cytosol] <-> HCO3- [extracellular] + prostaglandin D1 [cytosol] + S-glutathionyl-2-4-dinitrobenzene [extracellular]
   Genes: SLCO1B1
   Evidence: PMID 14579113, 11076396

406. HMR_6183
   HCO3- [cytosol] + prostaglandin D1 [extracellular] + S-glutathionyl-ethacrynic acid [cytosol] <-> HCO3- [extracellular] + prostaglandin D1 [cytosol] + S-glutathionyl-ethacrynic acid [extracellular]
   Genes: SLCO1B1
   Evidence: PMID 14579113, 11076396

407. HMR_6185
   HCO3- [cytosol] + prostaglandin D2 [extracellular] + S-glutathionyl-2-4-dinitrobenzene [cytosol] <-> HCO3- [extracellular] + prostaglandin D2 [cytosol] + S-glutathionyl-2-4-dinitrobenzene [extracellular]
   Genes: SLCO1B1
   Evidence: PMID 14579113, 11076396

408. HMR_6186
   HCO3- [cytosol] + prostaglandin D2 [extracellular] + S-glutathionyl-ethacrynic acid [cytosol] <-> HCO3- [extracellular] + prostaglandin D2 [cytosol] + S-glutathionyl-ethacrynic acid [extracellular]
   Genes: SLCO1B1
   Evidence: PMID 14579113, 11076396

409. HMR_6188
   HCO3- [cytosol] + prostaglandin D3 [extracellular] + S-glutathionyl-2-4-dinitrobenzene [cytosol] <-> HCO3- [extracellular] + prostaglandin D3 [cytosol] + S-glutathionyl-2-4-dinitrobenzene [extracellular]
   Genes: SLCO1B1
   Evidence: PMID 14579113, 11076396

410. HMR_6189
   HCO3- [cytosol] + prostaglandin D3 [extracellular] + S-glutathionyl-ethacrynic acid [cytosol] <-> HCO3- [extracellular] + prostaglandin D3 [cytosol] + S-glutathionyl-ethacrynic acid [extracellular]
   Genes: SLCO1B1
   Evidence: PMID 14579113, 11076396

411. HMR_6191
   HCO3- [cytosol] + prostaglandin E1 [extracellular] + S-glutathionyl-2-4-dinitrobenzene [cytosol] <-> HCO3- [extracellular] + prostaglandin E1 [cytosol] + S-glutathionyl-2-4-dinitrobenzene [extracellular]
   Genes: SLCO1B1
   Evidence: PMID 14579113, 11076396

412. HMR_6192
   HCO3- [cytosol] + prostaglandin E1 [extracellular] + S-glutathionyl-ethacrynic acid [cytosol] <-> HCO3- [extracellular] + prostaglandin E1 [cytosol] + S-glutathionyl-ethacrynic acid [extracellular]
   Genes: SLCO1B1
   Evidence: PMID 14579113, 11076396

413. HMR_6194
   HCO3- [cytosol] + prostaglandin E3 [extracellular] + S-glutathionyl-2-4-dinitrobenzene [cytosol] <-> HCO3- [extracellular] + prostaglandin E3 [cytosol] + S-glutathionyl-2-4-dinitrobenzene [extracellular]
   Genes: SLCO1B1
   Evidence: PMID 14579113, 11076396

414. HMR_6195
   HCO3- [cytosol] + prostaglandin E3 [extracellular] + S-glutathionyl-ethacrynic acid [cytosol] <-> HCO3- [extracellular] + prostaglandin E3 [cytosol] + S-glutathionyl-ethacrynic acid [extracellular]
   Genes: SLCO1B1
   Evidence: PMID 14579113, 11076396

415. HMR_6197
   HCO3- [cytosol] + prostaglandin F1alpha [extracellular] + S-glutathionyl-2-4-dinitrobenzene [cytosol] <-> HCO3- [extracellular] + prostaglandin F1alpha [cytosol] + S-glutathionyl-2-4-dinitrobenzene [extracellular]
   Genes: SLCO1B1
   Evidence: PMID 14579113, 11076396

416. HMR_6198
   HCO3- [cytosol] + prostaglandin F1alpha [extracellular] + S-glutathionyl-ethacrynic acid [cytosol] <-> HCO3- [extracellular] + prostaglandin F1alpha [cytosol] + S-glutathionyl-ethacrynic acid [extracellular]
   Genes: SLCO1B1
   Evidence: PMID 14579113, 11076396

417. HMR_6200
   HCO3- [cytosol] + prostaglandin F2alpha [extracellular] + S-glutathionyl-2-4-dinitrobenzene [cytosol] <-> HCO3- [extracellular] + prostaglandin F2alpha [cytosol] + S-glutathionyl-2-4-dinitrobenzene [extracellular]
   Genes: SLCO1B1
   Evidence: PMID 14579113, 11076396

418. HMR_6201
   HCO3- [cytosol] + prostaglandin F2alpha [extracellular] + S-glutathionyl-ethacrynic acid [cytosol] <-> HCO3- [extracellular] + prostaglandin F2alpha [cytosol] + S-glutathionyl-ethacrynic acid [extracellular]
   Genes: SLCO1B1
   Evidence: PMID 14579113, 11076396

419. HMR_6203
   HCO3- [cytosol] + prostaglandin F2beta [extracellular] + S-glutathionyl-2-4-dinitrobenzene [cytosol] <-> HCO3- [extracellular] + prostaglandin F2beta [cytosol] + S-glutathionyl-2-4-dinitrobenzene [extracellular]
   Genes: SLCO1B1
   Evidence: PMID 14579113, 11076396

420. HMR_6204
   HCO3- [cytosol] + prostaglandin F2beta [extracellular] + S-glutathionyl-ethacrynic acid [cytosol] <-> HCO3- [extracellular] + prostaglandin F2beta [cytosol] + S-glutathionyl-ethacrynic acid [extracellular]
   Genes: SLCO1B1
   Evidence: PMID 14579113, 11076396

421. HMR_6206
   HCO3- [cytosol] + prostaglandin G2 [extracellular] + S-glutathionyl-2-4-dinitrobenzene [cytosol] <-> HCO3- [extracellular] + prostaglandin G2 [cytosol] + S-glutathionyl-2-4-dinitrobenzene [extracellular]
   Genes: SLCO1B1
   Evidence: PMID 14579113, 11076396

422. HMR_6207
   HCO3- [cytosol] + prostaglandin G2 [extracellular] + S-glutathionyl-ethacrynic acid [cytosol] <-> HCO3- [extracellular] + prostaglandin G2 [cytosol] + S-glutathionyl-ethacrynic acid [extracellular]
   Genes: SLCO1B1
   Evidence: PMID 14579113, 11076396

423. HMR_6209
   HCO3- [cytosol] + prostaglandin H2 [extracellular] + S-glutathionyl-2-4-dinitrobenzene [cytosol] <-> HCO3- [extracellular] + prostaglandin H2 [cytosol] + S-glutathionyl-2-4-dinitrobenzene [extracellular]
   Genes: SLCO1B1
   Evidence: PMID 14579113, 11076396

424. HMR_6210
   HCO3- [cytosol] + prostaglandin H2 [extracellular] + S-glutathionyl-ethacrynic acid [cytosol] <-> HCO3- [extracellular] + prostaglandin H2 [cytosol] + S-glutathionyl-ethacrynic acid [extracellular]
   Genes: SLCO1B1
   Evidence: PMID 14579113, 11076396

425. HMR_6212
   HCO3- [cytosol] + prostaglandin I2 [extracellular] + S-glutathionyl-2-4-dinitrobenzene [cytosol] <-> HCO3- [extracellular] + prostaglandin I2 [cytosol] + S-glutathionyl-2-4-dinitrobenzene [extracellular]
   Genes: SLCO1B1
   Evidence: PMID 14579113, 11076396

426. HMR_6213
   HCO3- [cytosol] + prostaglandin I2 [extracellular] + S-glutathionyl-ethacrynic acid [cytosol] <-> HCO3- [extracellular] + prostaglandin I2 [cytosol] + S-glutathionyl-ethacrynic acid [extracellular]
   Genes: SLCO1B1
   Evidence: PMID 14579113, 11076396

427. Transport of Phosphoenolpyruvate, EC 1.5.1.2
   HCO3- [extracellular] + PEP [cytosol] <-> HCO3- [cytosol] + PEP [extracellular]

428. HMR_1878
   HCO3- [cytosol] + taurocholate [extracellular] -> HCO3- [extracellular] + taurocholate [cytosol]
   Genes: SLCO1A2 or SLCO1B1 or SLCO4A1

429. Folate Transport by OATP
   folate [extracellular] + HCO3- [cytosol] <-> folate [cytosol] + HCO3- [extracellular]
   Genes: SLCO1A2 or SLCO1B1

430. Folate Transport by Oats
   folate [extracellular] + sulfate [cytosol] <-> folate [cytosol] + sulfate [extracellular]
   Genes: SLC22A11 or SLC22A7 or SLC22A8

431. HMR_4946
   2 HCO3- [cytosol] + sulfate [extracellular] -> 2 HCO3- [extracellular] + sulfate [cytosol]
   Genes: SLC26A9 or SLC26A7 or SLC26A3 or SLC26A1 or SLC26A2 or SLC26A8 or SLC26A11
   Evidence: PMID 12759755

432. Transport of Deoxycholate, Antiport with Bicarbonate
   3alpha,12alpha-dihydroxy-5beta-cholanate [cytosol] + HCO3- [extracellular] <-> HCO3- [cytosol] + 3alpha,12alpha-dihydroxy-5beta-cholanate [extracellular]
   Evidence: PMID 9334206

433. HMR_5432
   HCO3- [cytosol] + Na+ [cytosol] -> HCO3- [extracellular] + Na+ [extracellular]
   Genes: SLC4A7

434. Transport of Taurodeoxycholate, Antiport with Bicarbonate
   HCO3- [extracellular] + taurodeoxycholate [cytosol] <-> HCO3- [cytosol] + taurodeoxycholate [extracellular]
   Evidence: PMID 9334206

435. HMR_5448
   HCO3- [cytosol] + 2 Na+ [cytosol] -> HCO3- [extracellular] + 2 Na+ [extracellular]
   Genes: SLC4A5 or SLC4A4
   Evidence: PMID 14722772

436. Transport of 5Beta-Cholestane-3Alpha, 7Alpha, 12Alpha, 24S, 25-Pentol, Atiport with Bicarbonate
   HCO3- [extracellular] + 5beta-cholestane-3alpha,7alpha,12alpha,24s,25-pentol [cytosol] <-> HCO3- [cytosol] + 5beta-cholestane-3alpha,7alpha,12alpha,24s,25-pentol [extracellular]
   Evidence: PMID 9334206

437. HMR_6096
   HCO3- [cytosol] + thyroxine [extracellular] -> HCO3- [extracellular] + thyroxine [cytosol]
   Genes: SLCO1C1 or SLCO1A2 or SLCO1B1 or SLCO4A1

438. Malonate Transport, Antiport with Bicarbonate
   HCO3- [extracellular] + malonate [cytosol] <-> HCO3- [cytosol] + malonate [extracellular]
   Evidence: PMID 3627105

439. HMR_6098
   HCO3- [cytosol] + triiodothyronine [extracellular] -> HCO3- [extracellular] + triiodothyronine [cytosol]
   Genes: SLCO1C1 or SLCO1A2 or SLCO1B1 or SLCO4A1

440. 12-Dehydrocholic acid transport via bicarbonate countertransport
   HCO3- [cytosol] + 12-Dehydrocholic acid; 12-Oxodeoxycholic acid; 12oxo-3alpha,7alpha-Dihydroxy-5beta-cholan-24-oic acid [extracellular] <-> HCO3- [extracellular] + 12-Dehydrocholic acid; 12-Oxodeoxycholic acid; 12oxo-3alpha,7alpha-Dihydroxy-5beta-cholan-24-oic acid [cytosol]
   Genes: SLC51A or SLC51B or SLCO1B1
   Evidence: PMID 25210150, 26579438

441. 12-Dehydrocholic acid ABC bile acid transporter
   ATP [cytosol] + H2O [cytosol] + 12-Dehydrocholic acid; 12-Oxodeoxycholic acid; 12oxo-3alpha,7alpha-Dihydroxy-5beta-cholan-24-oic acid [cytosol] -> ADP [cytosol] + H+ [cytosol] + Pi [cytosol] + 12-Dehydrocholic acid; 12-Oxodeoxycholic acid; 12oxo-3alpha,7alpha-Dihydroxy-5beta-cholan-24-oic acid [extracellular]
   Genes: ABCC4 or ABCB11 or ABCC3 or ABCC2
   Evidence: PMID 25210150, 26579438, 23506869

442. 12-Dehydrocholic acid transport via sodium cotransport
   2 Na+ [extracellular] + 12-Dehydrocholic acid; 12-Oxodeoxycholic acid; 12oxo-3alpha,7alpha-Dihydroxy-5beta-cholan-24-oic acid [extracellular] -> 2 Na+ [cytosol] + 12-Dehydrocholic acid; 12-Oxodeoxycholic acid; 12oxo-3alpha,7alpha-Dihydroxy-5beta-cholan-24-oic acid [cytosol]
   Genes: SLC10A2 or SLC10A1
   Evidence: PMID 25210150, 26579438

443. 3-Dehydrochenodeoxycholic acid transport via bicarbonate countertransport
   HCO3- [cytosol] + 3-Dehydrochenodeoxychollyc acid; 7oxo-3alpha-hydroxy-5beta-cholan-24-oic acid [extracellular] <-> HCO3- [extracellular] + 3-Dehydrochenodeoxychollyc acid; 7oxo-3alpha-hydroxy-5beta-cholan-24-oic acid [cytosol]
   Genes: SLC51A or SLC51B or SLCO1B1
   Evidence: PMID 25210150, 26579438

444. 3-Dehydrochenodeoxycholic acid ABC bile acid transporter
   ATP [cytosol] + H2O [cytosol] + 3-Dehydrochenodeoxychollyc acid; 7oxo-3alpha-hydroxy-5beta-cholan-24-oic acid [cytosol] -> ADP [cytosol] + H+ [cytosol] + Pi [cytosol] + 3-Dehydrochenodeoxychollyc acid; 7oxo-3alpha-hydroxy-5beta-cholan-24-oic acid [extracellular]
   Genes: ABCC4 or ABCB11 or ABCC3 or ABCC2
   Evidence: PMID 25210150, 26579438, 23506869

445. 3-Dehydrochenodeoxycholic acid transport via sodium cotransport
   2 Na+ [extracellular] + 3-Dehydrochenodeoxychollyc acid; 7oxo-3alpha-hydroxy-5beta-cholan-24-oic acid [extracellular] -> 2 Na+ [cytosol] + 3-Dehydrochenodeoxychollyc acid; 7oxo-3alpha-hydroxy-5beta-cholan-24-oic acid [cytosol]
   Genes: SLC10A2 or SLC10A1
   Evidence: PMID 25210150, 26579438

446. 3-Dehydrocholic acid  transport via bicarbonate countertransport
   HCO3- [cytosol] + 3-Dehydrocholic acid; 3oxo-7alpha,12alpha-Dihydroxy-5beta-cholan-24-oic acid [extracellular] <-> HCO3- [extracellular] + 3-Dehydrocholic acid; 3oxo-7alpha,12alpha-Dihydroxy-5beta-cholan-24-oic acid [cytosol]
   Genes: SLC51A or SLC51B or SLCO1B1
   Evidence: PMID 25210150, 26579438

447. 3-Dehydrocholic acid  ABC bile acid transporter
   ATP [cytosol] + H2O [cytosol] + 3-Dehydrocholic acid; 3oxo-7alpha,12alpha-Dihydroxy-5beta-cholan-24-oic acid [cytosol] -> ADP [cytosol] + H+ [cytosol] + Pi [cytosol] + 3-Dehydrocholic acid; 3oxo-7alpha,12alpha-Dihydroxy-5beta-cholan-24-oic acid [extracellular]
   Genes: ABCC4 or ABCB11 or ABCC3 or ABCC2
   Evidence: PMID 25210150, 26579438, 23506869

448. 3-Dehydrocholic acid  transport via sodium cotransport
   2 Na+ [extracellular] + 3-Dehydrocholic acid; 3oxo-7alpha,12alpha-Dihydroxy-5beta-cholan-24-oic acid [extracellular] -> 2 Na+ [cytosol] + 3-Dehydrocholic acid; 3oxo-7alpha,12alpha-Dihydroxy-5beta-cholan-24-oic acid [cytosol]
   Genes: SLC10A2 or SLC10A1
   Evidence: PMID 25210150, 26579438

449. 3-dehydro-deoxycholic acid transport via bicarbonate countertransport
   HCO3- [cytosol] + 3-dehydro-Deoxycholate [extracellular] <-> HCO3- [extracellular] + 3-dehydro-Deoxycholate [cytosol]
   Genes: SLC51A or SLC51B or SLCO1B1
   Evidence: PMID 25210150, 26579438

450. 3-dehydro-deoxycholic acid ABC bile acid transporter
   ATP [cytosol] + H2O [cytosol] + 3-dehydro-Deoxycholate [cytosol] -> ADP [cytosol] + H+ [cytosol] + Pi [cytosol] + 3-dehydro-Deoxycholate [extracellular]
   Genes: ABCB11 or ABCC3 or ABCC2
   Evidence: PMID 25210150, 26579438

451. 3-dehydro-deoxycholic acid transport via sodium cotransport
   2 Na+ [extracellular] + 3-dehydro-Deoxycholate [extracellular] -> 2 Na+ [cytosol] + 3-dehydro-Deoxycholate [cytosol]
   Genes: SLC10A2 or SLC10A1
   Evidence: PMID 25210150, 26579438

452. 3-dehydro-lithocholic acid transport via bicarbonate countertransport
   HCO3- [cytosol] + 3-dehydro-Lithocholate [extracellular] <-> HCO3- [extracellular] + 3-dehydro-Lithocholate [cytosol]
   Genes: SLC51A or SLC51B or SLCO1B1
   Evidence: PMID 25210150, 26579438

453. 3-dehydro-lithocholic acid ABC bile acid transporter
   ATP [cytosol] + H2O [cytosol] + 3-dehydro-Lithocholate [cytosol] -> ADP [cytosol] + H+ [cytosol] + Pi [cytosol] + 3-dehydro-Lithocholate [extracellular]
   Genes: ABCB11 or ABCC3 or ABCC2
   Evidence: PMID 25210150, 26579438

454. 3-dehydro-lithocholic acid transport via sodium cotransport
   2 Na+ [extracellular] + 3-dehydro-Lithocholate [extracellular] -> 2 Na+ [cytosol] + 3-dehydro-Lithocholate [cytosol]
   Genes: SLC10A2 or SLC10A1
   Evidence: PMID 25210150, 26579438

455. 7-Dehydrochenodeoxycholic acid transport via bicarbonate countertransport
   HCO3- [cytosol] + 7-Dehydrochenodeoxycholic acid; 7oxo-3alpha-hydroxy-5beta-cholan-24-oic acid [extracellular] <-> HCO3- [extracellular] + 7-Dehydrochenodeoxycholic acid; 7oxo-3alpha-hydroxy-5beta-cholan-24-oic acid [cytosol]
   Genes: SLC51A or SLC51B or SLCO1B1
   Evidence: PMID 25210150, 26579438

456. 7-Dehydrochenodeoxycholic acid ABC bile acid transporter
   ATP [cytosol] + H2O [cytosol] + 7-Dehydrochenodeoxycholic acid; 7oxo-3alpha-hydroxy-5beta-cholan-24-oic acid [cytosol] -> ADP [cytosol] + H+ [cytosol] + Pi [cytosol] + 7-Dehydrochenodeoxycholic acid; 7oxo-3alpha-hydroxy-5beta-cholan-24-oic acid [extracellular]
   Genes: ABCC4 or ABCB11 or ABCC3 or ABCC2
   Evidence: PMID 25210150, 26579438, 23506869

457. 7-Dehydrochenodeoxycholic acid transport via sodium cotransport
   2 Na+ [extracellular] + 7-Dehydrochenodeoxycholic acid; 7oxo-3alpha-hydroxy-5beta-cholan-24-oic acid [extracellular] -> 2 Na+ [cytosol] + 7-Dehydrochenodeoxycholic acid; 7oxo-3alpha-hydroxy-5beta-cholan-24-oic acid [cytosol]
   Genes: SLC10A2 or SLC10A1
   Evidence: PMID 25210150, 26579438

458. 7-Dehydrocholic acid transport via bicarbonate countertransport
   HCO3- [cytosol] + 7-Dehydrocholic acid; 7-Oxodeoxycholic acid; 7oxo-3alpha,12alpha-Dihydroxy-5beta-cholan-24-oic acid [extracellular] <-> HCO3- [extracellular] + 7-Dehydrocholic acid; 7-Oxodeoxycholic acid; 7oxo-3alpha,12alpha-Dihydroxy-5beta-cholan-24-oic acid [cytosol]
   Genes: SLC51A or SLC51B or SLCO1B1
   Evidence: PMID 25210150, 26579438

459. 7-Dehydrocholic acid ABC bile acid transporter
   ATP [cytosol] + H2O [cytosol] + 7-Dehydrocholic acid; 7-Oxodeoxycholic acid; 7oxo-3alpha,12alpha-Dihydroxy-5beta-cholan-24-oic acid [cytosol] -> ADP [cytosol] + H+ [cytosol] + Pi [cytosol] + 7-Dehydrocholic acid; 7-Oxodeoxycholic acid; 7oxo-3alpha,12alpha-Dihydroxy-5beta-cholan-24-oic acid [extracellular]
   Genes: ABCC4 or ABCB11 or ABCC3 or ABCC2
   Evidence: PMID 25210150, 26579438, 23506869

460. 7-Dehydrocholic acid transport via sodium cotransport
   2 Na+ [extracellular] + 7-Dehydrocholic acid; 7-Oxodeoxycholic acid; 7oxo-3alpha,12alpha-Dihydroxy-5beta-cholan-24-oic acid [extracellular] -> 2 Na+ [cytosol] + 7-Dehydrocholic acid; 7-Oxodeoxycholic acid; 7oxo-3alpha,12alpha-Dihydroxy-5beta-cholan-24-oic acid [cytosol]
   Genes: SLC10A2 or SLC10A1
   Evidence: PMID 25210150, 26579438

461. Cholic acid 3-sulfate transport via bicarbonate countertransport
   HCO3- [cytosol] + Cholic acid 3-sulfate [extracellular] <-> HCO3- [extracellular] + Cholic acid 3-sulfate [cytosol]
   Genes: SLCO1B1
   Evidence: PMID 19131563

462. Cholic acid 3-sulfate ABC bile acid transporter
   ATP [cytosol] + H2O [cytosol] + Cholic acid 3-sulfate [cytosol] -> ADP [cytosol] + H+ [cytosol] + Pi [cytosol] + Cholic acid 3-sulfate [extracellular]
   Genes: ABCC4 or ABCG2 or ABCC3 or ABCC2
   Evidence: PMID 19131563, 25210150

463. Chenodeoxycholic acid 3-sulfate transport via bicarbonate countertransport
   HCO3- [cytosol] + sulfochenodeoxycholate [extracellular] <-> HCO3- [extracellular] + sulfochenodeoxycholate [cytosol]
   Genes: SLCO1B1
   Evidence: PMID 19131563

464. Coprostanol transport via bicarbonate countertransport
   HCO3- [cytosol] + Coprostanol [extracellular] <-> HCO3- [extracellular] + Coprostanol [cytosol]
   Genes: SLC51A or SLC51B or SLCO1B1
   Evidence: PMID 25210150, 26579438

465. Coprostanol ABC bile acid transporter
   ATP [cytosol] + H2O [cytosol] + Coprostanol [cytosol] -> ADP [cytosol] + H+ [cytosol] + Pi [cytosol] + Coprostanol [extracellular]
   Genes: ABCC4 or ABCB11 or ABCC3 or ABCC2
   Evidence: PMID 25210150, 26579438, 23506869

466. Coprostanol transport via sodium cotransport
   2 Na+ [extracellular] + Coprostanol [extracellular] -> 2 Na+ [cytosol] + Coprostanol [cytosol]
   Genes: SLC10A2 or SLC10A1
   Evidence: PMID 25210150, 26579438

467. Deoxycholic acid 3-sulfate transport via bicarbonate countertransport
   HCO3- [cytosol] + Deoxycholic acid 3-sulfate [extracellular] <-> HCO3- [extracellular] + Deoxycholic acid 3-sulfate [cytosol]
   Genes: SLCO1B1
   Evidence: PMID 19131563

468. Deoxycholic acid 3-sulfate ABC bile acid transporter
   ATP [cytosol] + H2O [cytosol] + Deoxycholic acid 3-sulfate [cytosol] -> ADP [cytosol] + H+ [cytosol] + Pi [cytosol] + Deoxycholic acid 3-sulfate [extracellular]
   Genes: ABCC4 or ABCG2 or ABCC3 or ABCC2
   Evidence: PMID 19131563, 25210150

469. Glycocholic acid 3-sulfate transport via bicarbonate countertransport
   HCO3- [cytosol] + Glycocholic acid 3-sulfate [extracellular] <-> HCO3- [extracellular] + Glycocholic acid 3-sulfate [cytosol]
   Genes: SLCO1B1
   Evidence: PMID 19131563

470. Glycocholic acid 3-sulfate ABC bile acid transporter
   ATP [cytosol] + H2O [cytosol] + Glycocholic acid 3-sulfate [cytosol] -> ADP [cytosol] + H+ [cytosol] + Pi [cytosol] + Glycocholic acid 3-sulfate [extracellular]
   Genes: ABCC4 or ABCG2 or ABCC3 or ABCC2
   Evidence: PMID 19131563, 25210150

471. Glycochenodeoxycholic acid 3-sulfate via bicarbonate countertransport
   HCO3- [cytosol] + Glycochenodeoxycholic acid 3-sulfate [extracellular] <-> HCO3- [extracellular] + Glycochenodeoxycholic acid 3-sulfate [cytosol]
   Genes: SLCO1B1
   Evidence: PMID 19131563

472. Glycochenodeoxycholic acid 3-sulfate ABC bile acid transporter
   ATP [cytosol] + H2O [cytosol] + Glycochenodeoxycholic acid 3-sulfate [cytosol] -> ADP [cytosol] + H+ [cytosol] + Pi [cytosol] + Glycochenodeoxycholic acid 3-sulfate [extracellular]
   Genes: ABCC4 or ABCG2 or ABCC3 or ABCC2
   Evidence: PMID 19131563, 25210150

473. Glycodeoxycholic acid 3-sulfate via bicarbonate countertransport
   HCO3- [cytosol] + Glycodeoxycholic acid 3-sulfate [extracellular] <-> HCO3- [extracellular] + Glycodeoxycholic acid 3-sulfate [cytosol]
   Genes: SLCO1B1
   Evidence: PMID 19131563

474. Glycodeoxycholic acid 3-sulfate ABC bile acid transporter
   ATP [cytosol] + H2O [cytosol] + Glycodeoxycholic acid 3-sulfate [cytosol] -> ADP [cytosol] + H+ [cytosol] + Pi [cytosol] + Glycodeoxycholic acid 3-sulfate [extracellular]
   Genes: ABCC4 or ABCG2 or ABCC3 or ABCC2
   Evidence: PMID 19131563, 25210150

475. Glycoursodeoxycholic acid 3-sulfate via bicarbonate countertransport
   HCO3- [cytosol] + Glycoursodeoxycholic acid 3-sulfate [extracellular] <-> HCO3- [extracellular] + Glycoursodeoxycholic acid 3-sulfate [cytosol]
   Genes: SLCO1B1
   Evidence: PMID 19131563

476. Glycoursodeoxycholic acid 3-sulfate ABC bile acid transporter
   ATP [cytosol] + H2O [cytosol] + Glycoursodeoxycholic acid 3-sulfate [cytosol] -> ADP [cytosol] + H+ [cytosol] + Pi [cytosol] + Glycoursodeoxycholic acid 3-sulfate [extracellular]
   Genes: ABCC4 or ABCG2 or ABCC3 or ABCC2
   Evidence: PMID 19131563, 25210150

477. hyocholic acid transport via bicarbonate countertransport
   HCO3- [cytosol] + Hyocholic acid; gamma-Muricholate [extracellular] <-> HCO3- [extracellular] + Hyocholic acid; gamma-Muricholate [cytosol]
   Genes: SLC51A or SLC51B or SLCO1B1
   Evidence: PMID 25210150, 26579438

478. hyocholic acid ABC bile acid transporter
   ATP [cytosol] + H2O [cytosol] + Hyocholic acid; gamma-Muricholate [cytosol] -> ADP [cytosol] + H+ [cytosol] + Pi [cytosol] + Hyocholic acid; gamma-Muricholate [extracellular]
   Genes: ABCB11 or ABCC3 or ABCC2
   Evidence: PMID 25210150, 26579438

479. hyocholic acid transport via sodium cotransport
   2 Na+ [extracellular] + Hyocholic acid; gamma-Muricholate [extracellular] -> 2 Na+ [cytosol] + Hyocholic acid; gamma-Muricholate [cytosol]
   Genes: SLC10A2 or SLC10A1
   Evidence: PMID 25210150, 26579438

480. Bile salt transport (hyocholic acid)
   Hyocholic acid; gamma-Muricholate [cytosol] <-> Hyocholic acid; gamma-Muricholate [endoplasmic reticulum]
   Evidence: PMID 15975683

481. Isochenodeoxycholic acid transport via bicarbonate countertransport
   HCO3- [cytosol] + Isochenodeoxycholic acid; 3beta,7alpha-Dihydroxy-5beta-cholanic acid [extracellular] <-> HCO3- [extracellular] + Isochenodeoxycholic acid; 3beta,7alpha-Dihydroxy-5beta-cholanic acid [cytosol]
   Genes: SLC51A or SLC51B or SLCO1B1
   Evidence: PMID 25210150, 26579438

482. Isochenodeoxycholic acid ABC bile acid transporter
   ATP [cytosol] + H2O [cytosol] + Isochenodeoxycholic acid; 3beta,7alpha-Dihydroxy-5beta-cholanic acid [cytosol] -> ADP [cytosol] + H+ [cytosol] + Pi [cytosol] + Isochenodeoxycholic acid; 3beta,7alpha-Dihydroxy-5beta-cholanic acid [extracellular]
   Genes: ABCC4 or ABCB11 or ABCC3 or ABCC2
   Evidence: PMID 25210150, 26579438, 23506869

483. Isochenodeoxycholic acid transport via sodium cotransport
   2 Na+ [extracellular] + Isochenodeoxycholic acid; 3beta,7alpha-Dihydroxy-5beta-cholanic acid [extracellular] -> 2 Na+ [cytosol] + Isochenodeoxycholic acid; 3beta,7alpha-Dihydroxy-5beta-cholanic acid [cytosol]
   Genes: SLC10A2 or SLC10A1
   Evidence: PMID 25210150, 26579438

484. Isocholic acid transport via bicarbonate countertransport
   HCO3- [cytosol] + Isochenodeoxycholic acid; 3beta,7alpha,12alpha-Trihydroxy-5beta-cholanic acid [extracellular] <-> HCO3- [extracellular] + Isochenodeoxycholic acid; 3beta,7alpha,12alpha-Trihydroxy-5beta-cholanic acid [cytosol]
   Genes: SLC51A or SLC51B or SLCO1B1
   Evidence: PMID 25210150, 26579438

485. Isocholic acid ABC bile acid transporter
   ATP [cytosol] + H2O [cytosol] + Isochenodeoxycholic acid; 3beta,7alpha,12alpha-Trihydroxy-5beta-cholanic acid [cytosol] -> ADP [cytosol] + H+ [cytosol] + Pi [cytosol] + Isochenodeoxycholic acid; 3beta,7alpha,12alpha-Trihydroxy-5beta-cholanic acid [extracellular]
   Genes: ABCC4 or ABCB11 or ABCC3 or ABCC2
   Evidence: PMID 25210150, 26579438, 23506869

486. Isocholic acid transport via sodium cotransport
   2 Na+ [extracellular] + Isochenodeoxycholic acid; 3beta,7alpha,12alpha-Trihydroxy-5beta-cholanic acid [extracellular] -> 2 Na+ [cytosol] + Isochenodeoxycholic acid; 3beta,7alpha,12alpha-Trihydroxy-5beta-cholanic acid [cytosol]
   Genes: SLC10A2 or SLC10A1
   Evidence: PMID 25210150, 26579438

487. Lithocholic acid 3-sulfate transport via bicarbonate countertransport
   HCO3- [cytosol] + Lithocholic acid 3-sulfate [extracellular] <-> HCO3- [extracellular] + Lithocholic acid 3-sulfate [cytosol]
   Genes: SLCO1B1
   Evidence: PMID 19131563

488. Lithocholic acid 3-sulfate ABC bile acid transporter
   ATP [cytosol] + H2O [cytosol] + Lithocholic acid 3-sulfate [cytosol] -> ADP [cytosol] + H+ [cytosol] + Pi [cytosol] + Lithocholic acid 3-sulfate [extracellular]
   Genes: ABCC4 or ABCG2 or ABCC3 or ABCC2
   Evidence: PMID 19131563, 25210150